Taurine and hypotaurine metabolism - Azospirillum thiophilum
KEGG pathway ati00430
Organism: Azospirillum thiophilum (Prokaryotes > Bacteria > Alphaproteobacteria > Azospirillum)
Derived from the reference map by orthology, which does not show that the pathway is active here.
Class: Metabolism > Metabolism of other amino acids

Phosphate acetyltransferase-acetate kinase pathway, acetyl-CoA => acetate (module M00579, complete in this genome):
Step 1: Acetyl-CoA <=> Acetyl phosphate. Acetyl-CoA + Orthophosphate <=> CoA + Acetyl phosphate (R00230, EC 2.3.1.8). Catalysed by phosphate acetyltransferase: AL072_00855, AL072_27195.
Step 2: Acetyl phosphate <=> Acetate. ATP + Acetate <=> ADP + Acetyl phosphate (R00315, EC 2.7.2.1). Catalysed by acetate kinase: AL072_00850, AL072_27200.

Further reactions:
- L-Glutamate => 2-Oxoglutarate. L-Glutamate + NAD+ + H2O <=> 2-Oxoglutarate + Ammonia + NADH + H+ (R00243, EC 1.4.1.2). Catalysed by glutamate dehydrogenase: AL072_21710.
- Taurine => 5-L-Glutamyl-taurine. (5-L-Glutamyl)-peptide + Taurine <=> Peptide + 5-L-Glutamyl-taurine (R01687, EC 2.3.2.2). Catalysed by gamma-glutamyltranspeptidase / glutathione hydrolase: AL072_07095, ggt (AL072_24120).
- Taurine + Pyruvate <=> Sulfoacetaldehyde + L-Alanine (R05652, EC 2.6.1.77). Catalysed by taurine-pyruvate aminotransferase: AL072_26690.
- L-Alanine <=> Pyruvate. L-Alanine + NAD+ + H2O <=> Pyruvate + Ammonia + NADH + H+ (R00396, EC 1.4.1.1). Catalysed by alanine dehydrogenase: AL072_24625.

Modules complete in this genome:
- Phosphate acetyltransferase-acetate kinase pathway, acetyl-CoA => acetate (M00579)
